Cell cycle organisation > organelle division > plastid division > peptidoglycan system > UDP-N-acetylmuramic acid pentapeptide formation > enzyme MurE
Marchantia polymorpha, MapMan bin assignment (PLAZA 5.0)

Identifier: 13.6.1.8.2.3
Parent bin: Cell cycle organisation > organelle division > plastid division > peptidoglycan system > UDP-N-acetylmuramic acid pentapeptide formation

Genes assigned to this bin (1):
- Mapoly0091s0082
